Inorganic Ion Transport and Metabolism in Pisciglobus halotolerans DSM 27630
Subsystem of EMBL GEMs Pisciglobus halotolerans DSM 27630, a genome-scale metabolic model of Pisciglobus halotolerans DSM 27630. It holds 17 reactions and 12 genes.
The model file names no subsystems; reactions are grouped by the subsystem or pathway that their identifiers have in BiGG, VMH, KEGG or MetaCyc, so a group may be only a fragment of its pathway.

1. Calcium / sodium antiporter (1:1) (CAt6pp)
   Calcium [cytosol] + Sodium [periplasm] <=> Sodium [cytosol] + Calcium [periplasm]
   Genes: WP_092093737.1

2. Cadmium (+2) transport in via permease (no H+) (CD2tpp)
   Cadmium [periplasm] => Cadmium [cytosol]

3. Chloride transport out via proton antiport (2:1) (periplasm) (CLt3_2pp)
   H+ [cytosol] + 2 Chloride [periplasm] => 2 Chloride [cytosol] + H+ [periplasm]
   Genes: WP_092092247.1 or WP_092093239.1

4. Cobalt (Co+2) ABC transporter (periplasm) (COBALT2abcpp)
   ATP [cytosol] + Co2+ [cytosol] + H2O [cytosol] => ADP [cytosol] + H+ [cytosol] + Phosphate [cytosol] + Co2+ [periplasm]
   Genes: WP_092090740.1

5. Cuprous Oxidase (Cu+1) (CU1Opp), EC 1.16.3
   4 Cu+ + 4 H+ + O2 => 4 Cu2+ + 2 H2O  (periplasm)
   Genes: WP_052181871.1

6. Copper transport in via permease (no H+) (CU2tpp)
   Cu2+ [periplasm] => Cu2+ [cytosol]

7. FMNH2-dependent monooxygenase (methanesulfonate) (FDMO2), EC 1.14.14.5
   Reduced FMN + Methanesulfonate + O2 => Formaldehyde + FMN + H+ + H2O + Sulfite  (cytosol)

8. Iron (II) transport via ABC system (periplasm) (FE2abcpp)
   ATP [cytosol] + H2O [cytosol] + Fe2+ [periplasm] => ADP [cytosol] + Fe2+ [cytosol] + H+ [cytosol] + Phosphate [cytosol]
   Genes: WP_047391726.1 or WP_092091323.1

9. Ferroxidase (FEROpp), EC 1.16.3.1
   4 Fe2+ + 4 H+ + O2 => 4 Fe3+ + 2 H2O  (periplasm)
   Genes: WP_052181871.1

10. Potassium transport in via proton symport (periplasm) (Kt2pp)
   H+ [periplasm] + Potassium [periplasm] => H+ [cytosol] + Potassium [cytosol]
   Genes: WP_092091829.1

11. Magnesium (Mg+2) ABC transporter (ubtake, periplasm) (MG2uabcpp), EC 3.6.3.2
   ATP [cytosol] + H2O [cytosol] + Magnesium [periplasm] => ADP [cytosol] + H+ [cytosol] + Magnesium [cytosol] + Phosphate [cytosol]
   Genes: WP_092091019.1 or WP_092091049.1 or WP_092091082.1

12. Sodium transport out via proton antiport (cytoplasm to periplasm) (NAt3pp)
   Sodium [cytosol] + H+ [periplasm] => H+ [cytosol] + Sodium [periplasm]
   Genes: WP_092091302.1

13. Ammonia reversible transport (periplasm) (NH4tpp)
   Ammonium [periplasm] <=> Ammonium [cytosol]
   Genes: none (spontaneous)

14. O2 transport via diffusion (periplasm) (O2tpp)
   O2 [periplasm] <=> O2 [cytosol]
   Genes: none (spontaneous)

15. Sulfate transport via ABC system (periplasm) (SULabcpp), EC 3.6.3.25
   ATP [cytosol] + H2O [cytosol] + Sulfate [periplasm] => ADP [cytosol] + H+ [cytosol] + Phosphate [cytosol] + Sulfate [cytosol]

16. Nickle (Ni+2) ABC transporter (periplasm) (NI2abcpp), EC 3.6.3.24
   ATP [cytosol] + H2O [cytosol] + Nickel [cytosol] => ADP [cytosol] + H+ [cytosol] + Phosphate [cytosol] + Nickel [periplasm]

17. Nickel transport via ABC system (uptake, periplasm) (NI2uabcpp), EC 3.6.3.24
   ATP [cytosol] + H2O [cytosol] + Nickel [periplasm] => ADP [cytosol] + H+ [cytosol] + Nickel [cytosol] + Phosphate [cytosol]
   Genes: WP_092091082.1